Dimethylallyl diphosphate biosynthesis in Encephalitozoon romaleae SJ-2008

Class: Isoprenoid biosynthesis. Proteins placed by automatic annotation (unreviewed entries).

Sub-pathway: dimethylallyl diphosphate from isopentenyl diphosphate
Step 1 of 1: isopentenyl-diphosphate Delta-isomerase (EC 5.3.3.2). Genes: EROM_020140 (I7ALE1)
  isopentenyl diphosphate = dimethylallyl diphosphate [RHEA:23284]
